Rhodotorula_sp_JG_1b (RamanLab/Metabolic-Modelling-of-the-ISS-Microbiome): Histidine metabolism
Organism: Rhodotorula sp.
9 reactions and 7 genes.
The model file names no subsystems; reactions are grouped by the subsystem or pathway that their identifiers have in BiGG, VMH, KEGG or MetaCyc, so a group may be only a fragment of its pathway.

1. Imidazole glycerol 3 phosphate synthase (rxn19830_c0), EC 4.1.3.-, 2.4.2.-, 4.3.2.10
   L-Glutamine + phosphoribulosylformimino-AICAR-phosphate => AICAR + D-erythro-imidazol-glycerol-phosphate + L-Glutamate + H+  (cytosol)
   Genes: RHOSPDRAFT_34332

2. histidinol phosphate transaminase (rxn27926_c0), EC 2.6.1.9
   L-Glutamate + imidazole acetol-phosphate => 2-Oxoglutarate + L-histidinol-phosphate  (cytosol)
   Genes: RHOSPDRAFT_17881

3. histidinol phosphatase (rxn02160_c0), EC 3.1.3.15
   H2O + L-histidinol-phosphate => L-Histidinol + Phosphate  (cytosol)
   Genes: RHOSPDRAFT_14381

4. histidinol dehydrogenase (rxn00859_c0), EC 1.1.1.23
   H2O + L-Histidinol + 2 NAD => 3 H+ + L-Histidine + 2 NADH  (cytosol)
   Genes: RHOSPDRAFT_18563

5. hnRNP arginine N methyltransferase (rxn00860_c0), EC 2.1.1.-
   S-Adenosyl-L-methionine + L-Histidine => 1-Methylhistidine + S-Adenosyl-homocysteine + H+  (cytosol)
   Genes: RHOSPDRAFT_23516

6. imidazoleglycerol phosphate dehydratase (rxn02473_c0), EC 4.2.1.19
   D-erythro-imidazol-glycerol-phosphate => H2O + imidazole acetol-phosphate  (cytosol)
   Genes: RHOSPDRAFT_17407

7. ATP phosphoribosyltransferase (rxn00789_c0), EC 2.4.2.17
   ATP + PRPP => PPi + Phosphoribosyl-ATP  (cytosol)
   Genes: RHOSPDRAFT_22014

8. phosphoribosyl ATP pyrophosphatase (rxn02834_c0), EC 3.6.1.31
   H2O + Phosphoribosyl-ATP => H+ + PPi + Phosphoribosyl-AMP  (cytosol)
   Genes: RHOSPDRAFT_18563

9. phosphoribosyl AMP cyclohydrolase (rxn02835_c0), EC 3.5.4.19
   H2O + Phosphoribosyl-AMP => phosphoribosylformiminoaicar-phosphate  (cytosol)
   Genes: RHOSPDRAFT_18563